7,8-dihydroneopterin triphosphate biosynthesis in Parolsenella catena

Class: Cofactor biosynthesis. Proteins placed by automatic annotation (unreviewed entries).

Sub-pathway: 7,8-dihydroneopterin triphosphate from GTP
Step 1 of 1: GTP cyclohydrolase I (EC 3.5.4.16). Genes: folE (Pcatena_06110, A0A3G9K746)
  GTP + H2O = 7,8-dihydroneopterin 3'-triphosphate + formate + H(+) [RHEA:17473]
